Nitrate reduction (assimilation) in Pseudonocardia ammonioxydans

Class: Nitrogen metabolism. Proteins placed by automatic annotation (unreviewed entries).

Member: assimilatory sulfite reductase (ferredoxin) (EC 1.8.7.1). Genes: SAMN05216207_100583 (A0A1I4UZF7)
  hydrogen sulfide + 6 oxidized [2Fe-2S]-[ferredoxin] + 3 H2O = sulfite + 6 reduced [2Fe-2S]-[ferredoxin] + 7 H(+) [RHEA:23132]
